Organism: Hydrogenophaga aromaticivorans. Proteins placed by automatic annotation (unreviewed entries).

Sub-pathway: L-histidine from 5-phospho-alpha-D-ribose 1-diphosphate
Step 1 of 9: ATP phosphoribosyltransferase (EC 2.4.2.17). Genes: hisG (F3K02_02355, A0A7Y8GTE7)
  1-(5-phospho-beta-D-ribosyl)-ATP + diphosphate = 5-phospho-alpha-D-ribose 1-diphosphate + ATP [RHEA:18473]
Step 2 of 9: phosphoribosyl-ATP diphosphatase (EC 3.6.1.31). Genes: hisE (F3K02_02310, A0A7Y8GU16)
  1-(5-phospho-beta-D-ribosyl)-ATP + H2O = 1-(5-phospho-beta-D-ribosyl)-5'-AMP + diphosphate + H(+) [RHEA:22828]
Step 3 of 9: phosphoribosyl-AMP cyclohydrolase (EC 3.5.4.19); phosphoribosyl-ATP diphosphatase (EC 3.6.1.31). Genes: hisI (F3K02_02315, A0A7Y8GTU1)
  1-(5-phospho-beta-D-ribosyl)-5'-AMP + H2O = 1-(5-phospho-beta-D-ribosyl)-5-[(5-phospho-beta-D-ribosylamino)methylideneamino]imidazole-4-carboxamide [RHEA:20049]
  1-(5-phospho-beta-D-ribosyl)-ATP + H2O = 1-(5-phospho-beta-D-ribosyl)-5'-AMP + diphosphate + H(+) [RHEA:22828]
Step 4 of 9: 1-(5-phosphoribosyl)-5-[(5-phosphoribosylamino)methylideneamino]imidazole-4-carboxamide isomerase (EC 5.3.1.16). Genes: hisA (F3K02_02330, A0A7Y8GSJ7)
  1-(5-phospho-beta-D-ribosyl)-5-[(5-phospho-beta-D-ribosylamino)methylideneamino]imidazole-4-carboxamide = 5-[(5-phospho-1-deoxy-D-ribulos-1-ylimino)methylamino]-1-(5-phospho-beta-D-ribosyl)imidazole-4-carboxamide [RHEA:15469]
Step 5 of 9: imidazole glycerol-phosphate synthase (EC 4.3.2.10). Genes: hisF (F3K02_02325, A0A7Y8GSL0)
  5-[(5-phospho-1-deoxy-D-ribulos-1-ylimino)methylamino]-1-(5-phospho-beta-D-ribosyl)imidazole-4-carboxamide + L-glutamine = D-erythro-1-(imidazol-4-yl)glycerol 3-phosphate + 5-amino-1-(5-phospho-beta-D-ribosyl)imidazole-4-carboxamide + L-glutamate + H(+) [RHEA:24793]
Step 5 of 9: imidazole glycerol-phosphate synthase (EC 4.3.2.10); glutaminase (EC 3.5.1.2). Genes: hisH (F3K02_02335, A0A7Y8GSM5)
  5-[(5-phospho-1-deoxy-D-ribulos-1-ylimino)methylamino]-1-(5-phospho-beta-D-ribosyl)imidazole-4-carboxamide + L-glutamine = D-erythro-1-(imidazol-4-yl)glycerol 3-phosphate + 5-amino-1-(5-phospho-beta-D-ribosyl)imidazole-4-carboxamide + L-glutamate + H(+) [RHEA:24793]
  L-glutamine + H2O = L-glutamate + NH4(+) [RHEA:15889]
Step 6 of 9: imidazoleglycerol-phosphate dehydratase (EC 4.2.1.19). Genes: hisB (F3K02_02340, A0A7Y8GTI5)
  D-erythro-1-(imidazol-4-yl)glycerol 3-phosphate = 3-(imidazol-4-yl)-2-oxopropyl phosphate + H2O [RHEA:11040]
Step 7 of 9: histidinol-phosphate transaminase (EC 2.6.1.9). Genes: hisC (F3K02_02345, A0A7Y8GU06)
  L-histidinol phosphate + 2-oxoglutarate = 3-(imidazol-4-yl)-2-oxopropyl phosphate + L-glutamate [RHEA:23744]
Step 9 of 9: histidinol dehydrogenase (EC 1.1.1.23). Genes: hisD (F3K02_02350, A0A7Y8GSK5)
  L-histidinol + 2 NAD(+) + H2O = L-histidine + 2 NADH + 3 H(+) [RHEA:20641]

Not placed at a step:
Other members. Genes: hisZ (F3K02_07945, A0A7Y8GWB2)

Pathway: L-histidine biosynthesis (amino-acid biosynthesis) in Hydrogenophaga aromaticivorans.
